One subsystem of EMBL GEMs Nocardia miyunensis NBRC 108239, a genome-scale metabolic model of Nocardia miyunensis NBRC 108239: 3 reactions and 1 gene.
The model file names no subsystems; reactions are grouped by the subsystem or pathway that their identifiers have in BiGG, VMH, KEGG or MetaCyc, so a group may be only a fragment of its pathway.

1. Galactose 1 phosphate uridylyltransferase, EC 2.7.7.64
   Alpha-D-Galactose 1-phosphate + H+ + UTP <-> Diphosphate + UDPgalactose  (cytosol)
   Genes: WP_067667242.1

2. Beta-glucuronidase (tryptophanyl)
   H2O + Tryptophanyl-beta-D-glucuronide -> D-Glucuronate + H+ + L-Tryptophan  (cytosol)

3. Glucuronosyltransferase (tryptophanyl)
   L-Tryptophan + UDP-D-glucuronate <-> UDP + Tryptophanyl-beta-D-glucuronide  (cytosol)

Subsystem: Galactose metabolism